A KEGG organism pathway
Organism: Daphnia pulicaria (Eukaryotes > Animals > other Arthropods > Crustaceans)
Genes are placed on KEGG's reference pathway by orthology. The organism may not use every step.

Reactions:
* O-1-Alk-1-enyl-2-acyl-sn-glycero-3-phosphoethanolamine => 1-(1-Alkenyl)-sn-glycero-3-phosphoethanolamine. O-1-Alk-1-enyl-2-acyl-sn-glycero-3-phosphoethanolamine + H2O <=> 1-(1-Alkenyl)-sn-glycero-3-phosphoethanolamine + Carboxylate (R07379, EC 3.1.1.4). Catalysed by secretory phospholipase A2: 124341311, 124344232, 124349908, 124350797, 124350799, 124337145, 124335835; calcium-independent phospholipase A2: iPLA2-VIA (124340421).
* 1-(1-Alkenyl)-sn-glycero-3-phosphoethanolamine => 1-(1-Alkenyl)-sn-glycerol. 1-(1-Alkenyl)-sn-glycero-3-phosphoethanolamine + H2O <=> 1-(1-Alkenyl)-sn-glycerol + Ethanolamine phosphate (R07380, EC 3.1.4.-). Catalysed by ectonucleotide pyrophosphatase/phosphodiesterase family member 6: 124327519.
* 1-(1-Alkenyl)-sn-glycero-3-phosphoethanolamine => 1-(1-Alkenyl)-sn-glycero-3-phosphate. 1-(1-Alkenyl)-sn-glycero-3-phosphoethanolamine + H2O <=> 1-(1-Alkenyl)-sn-glycero-3-phosphate + Ethanolamine (R07388, EC 3.1.4.39). Catalysed by lysophospholipase D: 124338073.
* O-1-Alk-1-enyl-2-acyl-sn-glycero-3-phosphoethanolamine <=> 1-Alkenyl-2-acylglycerol. O-1-Alk-1-enyl-2-acyl-sn-glycero-3-phosphoethanolamine + CMP <=> 1-Alkenyl-2-acylglycerol + CDP-ethanolamine (R07384, EC 2.7.8.1). Catalysed by ethanolaminephosphotransferase: 124311237; choline/ethanolamine phosphotransferase: bbc (124337468).
* O-1-Alk-1-enyl-2-acyl-sn-glycero-3-phosphoethanolamine => 2-Acyl-1-(1-alkenyl)-sn-glycero-3-phosphate. O-1-Alk-1-enyl-2-acyl-sn-glycero-3-phosphoethanolamine + H2O <=> 2-Acyl-1-(1-alkenyl)-sn-glycero-3-phosphate + Ethanolamine (R07385, EC 3.1.4.4). Catalysed by phospholipase D1/2: Pld (124337503); phospholipase D3/4: 124310703.
* 1-Alkyl-2-acetyl-sn-glycerol => 2-Acetyl-1-alkyl-sn-glycero-3-phosphocholine. CDP-choline + 1-Alkyl-2-acetyl-sn-glycerol <=> CMP + 2-Acetyl-1-alkyl-sn-glycero-3-phosphocholine (R04321, EC 2.7.8.2). Catalysed by choline/ethanolamine phosphotransferase: bbc.
* 2-Acetyl-1-alkyl-sn-glycero-3-phosphocholine => 1-Organyl-2-lyso-sn-glycero-3-phosphocholine. 2-Acetyl-1-alkyl-sn-glycero-3-phosphocholine + H2O <=> 1-Organyl-2-lyso-sn-glycero-3-phosphocholine + Acetate (R04452, EC 3.1.1.47). Catalysed by platelet-activating factor acetylhydrolase: 124350656, 124350674, 124350677; platelet-activating factor acetylhydrolase IB subunit alpha: Lis-1 (124349733); platelet-activating factor acetylhydrolase IB subunit beta/gamma: Paf-AHalpha (124314605).
* 1-Organyl-2-lyso-sn-glycero-3-phosphocholine => 2-Acetyl-1-alkyl-sn-glycero-3-phosphocholine. Acetyl-CoA + 1-Organyl-2-lyso-sn-glycero-3-phosphocholine <=> CoA + 2-Acetyl-1-alkyl-sn-glycero-3-phosphocholine (R03437, EC 2.3.1.67). Catalysed by lysophosphatidylcholine acyltransferase / lyso-PAF acetyltransferase: LPCAT (124320813).
* 1-Organyl-2-lyso-sn-glycero-3-phosphocholine => 1-Radyl-2-acyl-sn-glycero-3-phosphocholine. Acyl-CoA + 1-Organyl-2-lyso-sn-glycero-3-phosphocholine <=> CoA + 1-Radyl-2-acyl-sn-glycero-3-phosphocholine (R03438, EC 2.3.1.23). Catalysed by lysophosphatidylcholine acyltransferase / lyso-PAF acetyltransferase: LPCAT.
* 1-Radyl-2-acyl-sn-glycero-3-phosphocholine => 1-Organyl-2-lyso-sn-glycero-3-phosphocholine. 1-Radyl-2-acyl-sn-glycero-3-phosphocholine + H2O <=> 1-Organyl-2-lyso-sn-glycero-3-phosphocholine + Carboxylate (R07387, EC 3.1.1.4). Catalysed by secretory phospholipase A2: 124341311, 124344232, 124349908, 124350797, 124350799, 124337145, 124335835; calcium-independent phospholipase A2: iPLA2-VIA.
* 2-Acyl-1-alkyl-sn-glycero-3-phosphate => 1-Alkyl-2-acylglycerol. 2-Acyl-1-alkyl-sn-glycero-3-phosphate + H2O <=> 1-Alkyl-2-acylglycerol + Orthophosphate (R04162, EC 3.1.3.4). Catalysed by phospholipid phosphatase: 124314196, 124314203, 124340035, 124352558.
* 1-Alkyl-2-acylglycerol => 1-Alkyl-2-acylglycerophosphoethanolamine. CDP-ethanolamine + 1-Alkyl-2-acylglycerol <=> CMP + 1-Alkyl-2-acylglycerophosphoethanolamine (R06364, EC 2.7.8.1). Catalysed by ethanolaminephosphotransferase: 124311237; choline/ethanolamine phosphotransferase: bbc.
* 1-Alkyl-2-acylglycerophosphoethanolamine => O-1-Alk-1-enyl-2-acyl-sn-glycero-3-phosphoethanolamine. 1-Alkyl-2-acylglycerophosphoethanolamine + 2 Ferrocytochrome b5 + Oxygen + 2 H+ <=> O-1-Alk-1-enyl-2-acyl-sn-glycero-3-phosphoethanolamine + 2 Ferricytochrome b5 + 2 H2O (R04571, EC 1.14.19.77). Catalysed by plasmanylethanolamine desaturase: Kua (124337499).
* 1-Alkyl-2-acylglycerol => 1-Radyl-2-acyl-sn-glycero-3-phosphocholine. 1-Alkyl-2-acylglycerol + CDP-choline <=> 1-Radyl-2-acyl-sn-glycero-3-phosphocholine + CMP (R07389, EC 2.7.8.2). Catalysed by choline/ethanolamine phosphotransferase: bbc.
* Acylglycerone phosphate => O-Alkylglycerone phosphate. Acylglycerone phosphate + Long-chain alcohol <=> O-Alkylglycerone phosphate + Long-chain acid anion (R04311, EC 2.5.1.26). Catalysed by alkyldihydroxyacetonephosphate synthase: Agps (124328727).

This pathway is Ether lipid metabolism - Daphnia pulicaria.
KEGG pathway dpz00565
Class: Metabolism > Lipid metabolism
